Protein modification > cysteine disulfide formation > endoplasmic reticulum
Vaccinium macrocarpon, MapMan bin assignment (PLAZA 5.0)

Identifier: 18.12.1
Parent bin: Protein modification > cysteine disulfide formation
Child terms with annotated genes: Protein modification > cysteine disulfide formation > endoplasmic reticulum > thiol-disulfide oxidoreductase (ERO) (1); Protein modification > cysteine disulfide formation > endoplasmic reticulum > protein disulfide isomerase (PDI-M) (1); Protein modification > cysteine disulfide formation > endoplasmic reticulum > protein disulfide isomerase (PDI-B) (1); Protein modification > cysteine disulfide formation > endoplasmic reticulum > protein disulfide isomerase (PDI-L) (4); Protein modification > cysteine disulfide formation > endoplasmic reticulum > protein disulfide isomerase (PDI-A) (3); Protein modification > cysteine disulfide formation > endoplasmic reticulum > protein disulfide isomerase (PDI-S) (2)

Protein modification > cysteine disulfide formation > endoplasmic reticulum > thiol-disulfide oxidoreductase (ERO) (1):
vmacro12028

Protein modification > cysteine disulfide formation > endoplasmic reticulum > protein disulfide isomerase (PDI-M) (1):
vmacro12149

Protein modification > cysteine disulfide formation > endoplasmic reticulum > protein disulfide isomerase (PDI-B) (1):
- vmacro12483

Protein modification > cysteine disulfide formation > endoplasmic reticulum > protein disulfide isomerase (PDI-L) (4):
vmacro00842 vmacro12768 vmacro18895 vmacro14438

Protein modification > cysteine disulfide formation > endoplasmic reticulum > protein disulfide isomerase (PDI-A) (3):
vmacro19723 vmacro01554 vmacro14456

Protein modification > cysteine disulfide formation > endoplasmic reticulum > protein disulfide isomerase (PDI-S) (2):
- vmacro01554
- vmacro19723
